A KEGG organism pathway
Organism: Nitrobacter vulgaris MLSD-S22
The steps and any description are KEGG's general ones. This genome's genes are matched to them by orthology.
Only part of this genome's gene assignments is listed here.

[Reactions]
4-Maleylacetoacetate <=> 4-Fumarylacetoacetate (R03181, EC 5.2.1.2). Catalysed by maleylacetoacetate isomerase: maiA (ACS5HD_08685).

Name of this pathway: Tyrosine metabolism - Nitrobacter vulgaris MLSD-S22
KEGG pathway nvb00350
Class: Metabolism > Amino acid metabolism
